A KEGG organism pathway
Organism: Phasianus colchicus (Ring-necked pheasant) (Eukaryotes > Animals > Birds > Galliformes)
Derived from the reference map by orthology, which does not show that the pathway is active here.

## Interactions and regulation (reference wiring, genes placed by orthology)
- Key: -> activation, -| inhibition, => induced expression, =| repressed expression, --- binding, -+- dissociation, ..> indirect effect, -/- lost interaction, ... state change.
- DNASE2B -| DNA (indirect effect)
- DNA -> CGAS; DDX41
- DDX41 -> STING1
- CGAS => Cyclic GMP-AMP
- Cyclic GMP-AMP -> STING1 (binding/association)
- SAMHD1 -| DNA (indirect effect)
- ADAR -| DNA (indirect effect)
- MAVS -> NFKB1 (indirect effect)
- MAVS --- STING1
- NFKB1 => IL6
- the complex of ZDHHC1 + STING1 -> TBK1; IKBKE
- IKBKE --- IRF7
- IRF7 => 116239796 [IFNA]/116240988 [IFNA]
- TBK1 --- IRF7
- RIPK1 -> CHUK/IKBKB (phosphorylation)
- CHUK/IKBKB phosphorylates NFKBIB/NFKBIA
- NFKBIB/NFKBIA -+- NFKB1
- NFKB1 => 116227848 [CCL4]/116227849 [CCL4]; 116227847 [CCL5]
- CASP8/116233979 [CASP8] -> CASP3/CASP7
- CASP3/CASP7 -> GSDME
- 116228215 [CASP1] -> 116231323 [IL1B]; IL18

## Genes
- POLR3A (116235065): DNA-directed RNA polymerase III subunit RPC1 [K03018; EC 2.7.7.6]
- POLR3B (116233269): DNA-directed RNA polymerase III subunit RPC2 [K03021; EC 2.7.7.6]
- POLR3D (116238369): DNA-directed RNA polymerase III subunit RPC4 [K03026]
- POLR3E (116237484): DNA-directed RNA polymerase III subunit RPC5 [K14721]
- POLR1C (116229255): DNA-directed RNA polymerases I and III subunit RPAC1 isoform X1 [K03027]
- POLR3K (116230221): DNA-directed RNA polymerase III subunit RPC10 [K03019]
- 116229716: DNA-directed RNA polymerases I and III subunit RPAC2-like [K03020]
- POLR3H (116233392): DNA-directed RNA polymerase III subunit RPC8 [K03022]
- POLR3G (116238129): DNA-directed RNA polymerase III subunit RPC7 [K03024]
- POLR3F (116231720): DNA-directed RNA polymerase III subunit RPC6 [K03025]
- POLR2E (116235805): DNA-directed RNA polymerases I, II, and III subunit RPABC1 [K03013]
- POLR2F (116233335): DNA-directed RNA polymerases I, II, and III subunit RPABC2 [K03014]
- POLR2H (116235408): DNA-directed RNA polymerases I, II, and III subunit RPABC3 isoform X1 [K03016]
- POLR2K (116227647): DNA-directed RNA polymerases I, II, and III subunit RPABC4 [K03009]
- POLR2L (116239011): DNA-directed RNA polymerases I, II, and III subunit RPABC5 [K03007]
- MAVS (116225681): mitochondrial antiviral-signaling protein [K12648]
- NFKB1 (116238905): nuclear factor NF-kappa-B p105 subunit isoform X1 [K02580]
- IL6 (116227028): interleukin-6 [K05405]
- G3BP1 (116232128): ras GTPase-activating protein-binding protein 1 isoform X1 [K17265; EC 5.6.2.5, 5.6.2.3]
- CGAS (116240629): cyclic GMP-AMP synthase [K17834; EC 2.7.7.86]
- STING1 (116237731): stimulator of interferon genes protein [K12654]
- ZDHHC1 (116243744): probable palmitoyltransferase ZDHHC1 isoform X1 [K20027; EC 2.3.1.225]
- DDX41 (116232066): probable ATP-dependent RNA helicase DDX41 [K13116; EC 5.6.2.7]
- TBK1 (116226617): serine/threonine-protein kinase TBK1 [K05410; EC 2.7.11.10]
- IKBKE (116236999): inhibitor of nuclear factor kappa-B kinase subunit epsilon [K07211; EC 2.7.11.10]
- IRF7 (116239026): interferon regulatory factor 7 [K09447]
- 116239796: interferon alpha-2-like [K05414]
- 116240988: interferon [K05414]
- RIPK1 (116226413): receptor-interacting serine/threonine-protein kinase 1 isoform X1 [K02861; EC 2.7.11.1]
- CHUK (116234780): inhibitor of nuclear factor kappa-B kinase subunit alpha [K04467; EC 2.7.11.10]
- IKBKB (116234507): inhibitor of nuclear factor kappa-B kinase subunit beta [K07209; EC 2.7.11.10]
- NFKBIB (116237787): NF-kappa-B inhibitor beta [K02581]
- NFKBIA (116229367): NF-kappa-B inhibitor alpha [K04734]
- 116227848: C-C motif chemokine 4-like [K12964]
- 116227849: C-C motif chemokine 4 homolog [K12964]
- 116227847: C-C motif chemokine 5-like isoform X1 [K12499]
- FADD (116229092): FAS-associated death domain protein [K02373]
- CASP8 (116233978): caspase-8-like [K04398; EC 3.4.22.61]
- 116233979: caspase-8-like [K04398; EC 3.4.22.61]
- 116228215: caspase-1-like isoform X1 [K01370; EC 3.4.22.36]
- MLKL (116243726): mixed lineage kinase domain-like protein isoform X1 [K08849; EC 2.7.11.1]
- CASP3 (116238124): caspase-3 [K02187; EC 3.4.22.56]
- CASP7 (116231613): caspase-7 isoform X1 [K04397; EC 3.4.22.60]
- GSDME (116227048): gasdermin-E [K22146]
- 116231323: interleukin-1 receptor antagonist protein-like [K04519]
- IL18 (116233212): interleukin-18 [K05482]
- ADAR (116237321): double-stranded RNA-specific adenosine deaminase isoform X1 [K12968; EC 3.5.4.37]
- SAMHD1 (116236825): deoxynucleoside triphosphate triphosphohydrolase SAMHD1 [K22544; EC 3.1.5.-]
- DNASE2B (116233339): deoxyribonuclease-2-beta isoform X1 [K01158; EC 3.1.22.1]

Name of this pathway: Cytosolic DNA-sensing pathway - Phasianus colchicus (Ring-necked pheasant)
KEGG pathway pcoc04623
Class: Organismal Systems > Immune system

Specific families of pattern recognition receptors are responsible for detecting foreign DNA from invading microbes or host cells and generating innate immune responses. DAI is the first identified sensor of cytosolic DNA which activates the IRF and NF-{kappa}B transcription factors, leading to production of type I interferon and other cytokines. The second type of cytoplasmic DNA sensor is AIM2. Upon sensing DNA, AIM2 triggers the assembly of the inflammasome, culminating in interleukin maturation. In addition to these receptors, there is a mechanism to sense foreign DNA, with the host RNA polymerase III converting the DNA into RNA for recognition by the RNA sensor RIG-I. These pathways provide various means to alert the cell.
